Pentose phosphate pathway in Kytococcus schroeteri

Class: Carbohydrate degradation. Proteins placed by automatic annotation (unreviewed entries).

Sub-pathway: D-glyceraldehyde 3-phosphate and beta-D-fructose 6-phosphate from D-ribose 5-phosphate and D-xylulose 5-phosphate (non-oxidative stage)
Step 2 of 3: transaldolase (EC 2.2.1.2). Genes: tal (CYJ76_01045, A0A2I1PE16)
  D-sedoheptulose 7-phosphate + D-glyceraldehyde 3-phosphate = D-erythrose 4-phosphate + beta-D-fructose 6-phosphate [RHEA:17053]

Sub-pathway: D-ribulose 5-phosphate from D-glucose 6-phosphate (oxidative stage)
Step 1 of 3: glucose-6-phosphate dehydrogenase (NADP(+)) (EC 1.1.1.49); glucose-6-phosphate dehydrogenase [NAD(P)(+)] (EC 1.1.1.363). Genes: zwf (CYJ76_01055, A0A2I1PE05)
  D-glucose 6-phosphate + NADP(+) = 6-phospho-D-glucono-1,5-lactone + NADPH + H(+) [RHEA:15841]
Step 2 of 3: 6-phosphogluconolactonase (EC 3.1.1.31). Genes: pgl (CYJ76_01065, A0A2I1PE20)
  6-phospho-D-glucono-1,5-lactone + H2O = 6-phospho-D-gluconate + H(+) [RHEA:12556]
